Target: Cxcl1
Organism: Mus musculus (translated from human by orthology)
Evidence: text mining, prediction, high-throughput screens or automatic expansion of pathway diagrams; not curated as such by hand
Identifier: P12850
Protein name: Growth-regulated alpha protein

Text-mined or predicted regulation:
Eno1 (Alpha-enolase) induces transcription of Cxcl1 [ExTRI; PMID 12700240]
Esr1 (Estrogen receptor) induces transcription of Cxcl1 [GEREDB; PMID 18468914]
Irf3 (Interferon regulatory factor 3) induces transcription of Cxcl1 [GEREDB; PMID 16502342]
Pitx1 (Pituitary homeobox 1) induces transcription of Cxcl1 [ExTRI; PMID 12700240]
Transcription factors without a cited paper, each regulates transcription of Cxcl1: Cebpa, Foxp1, Prdm14, Stat1, Tal1 [PAZAR, DoRothEA confidence D]; Ep300 [ENCODE-proximal]; Gata2 [ENCODE-proximal, PAZAR, DoRothEA confidence D]; Irf9, Satb1 [ReMap, DoRothEA confidence D]